# Cell wall organisation > pectin > rhamnogalacturonan I > biosynthesis > beta-1,4-galactosyltransferase

Organism: Lupinus albus
Source: MapMan bin assignment (PLAZA 5.0)

Genes assigned to this bin (3):
- Lalb_Chr15g0083641
- Lalb_Chr18g0051901
- Lalb_Chr20g0114371

Identifier: 21.3.2.1.3
Parent bin: Cell wall organisation > pectin > rhamnogalacturonan I > biosynthesis
